MapMan bin: Protein biosynthesis > translation elongation > eEF2 mRNA-translocation factor activity > regulatory eEF2 diphthamide-modification > diphthamide biosynthesis co-chaperone (DPH4)
Species: Eucalyptus grandis
Database: MapMan bin assignment (PLAZA 5.0)
Identifier: 17.5.2.2.4
Parent bin: Protein biosynthesis > translation elongation > eEF2 mRNA-translocation factor activity > regulatory eEF2 diphthamide-modification

Genes assigned to this bin (1):
- LOC104447908 (DPH4 homolog)
